A KEGG organism pathway
Organism: Hydrogenophaga taeniospiralis (Prokaryotes > Bacteria > Betaproteobacteria > Hydrogenophaga)
The steps and any description are KEGG's general ones. This genome's genes are matched to them by orthology.

## Reaction sequence 1
1) alpha-D-Glucose => alpha-D-Glucose 6-phosphate. ATP + alpha-D-Glucose <=> ADP + alpha-D-Glucose 6-phosphate (R01786, EC 2.7.1.2). Catalysed by glucokinase: KI616_23000.
2) alpha-D-Glucose 6-phosphate <=> D-Fructose 6-phosphate (R13199, EC 5.3.1.9). Catalysed by glucose-6-phosphate isomerase: pgi (KI616_16960).
3) D-Fructose 6-phosphate => D-Fructose 1,6-bisphosphate. ATP + D-Fructose 6-phosphate <=> ADP + D-Fructose 1,6-bisphosphate (R00756, EC 2.7.1.11). Catalysed by 6-phosphofructokinase 2: KI616_26545; ATP-dependent phosphofructokinase / diphosphate-dependent phosphofructokinase: KI616_22650.
4) D-Fructose 1,6-bisphosphate <=> Glycerone phosphate + D-Glyceraldehyde 3-phosphate (R01068, EC 4.1.2.13). Catalysed by fructose-bisphosphate aldolase, class II: fba (KI616_20210), fba (KI616_25515).
5) Glycerone phosphate <=> D-Glyceraldehyde 3-phosphate. D-Glyceraldehyde 3-phosphate <=> Glycerone phosphate (R01015, EC 5.3.1.1). Catalysed by triosephosphate isomerase (TIM): tpiA (KI616_18850).
6) D-Glyceraldehyde 3-phosphate <=> 3-Phospho-D-glyceroyl phosphate. D-Glyceraldehyde 3-phosphate + Orthophosphate + NAD+ <=> 3-Phospho-D-glyceroyl phosphate + NADH + H+ (R01061, EC 1.2.1.12). Catalysed by glyceraldehyde 3-phosphate dehydrogenase (phosphorylating): gap (KI616_20220), gap (KI616_26520).
7) 3-Phospho-D-glyceroyl phosphate <=> 3-Phospho-D-glycerate. ATP + 3-Phospho-D-glycerate <=> ADP + 3-Phospho-D-glyceroyl phosphate (R01512, EC 2.7.2.3). Catalysed by phosphoglycerate kinase: KI616_20215, KI616_25825.
8) 3-Phospho-D-glycerate <=> 2-Phospho-D-glycerate. 2-Phospho-D-glycerate <=> 3-Phospho-D-glycerate (R01518, EC 5.4.2.11). Catalysed by 2,3-bisphosphoglycerate-dependent phosphoglycerate mutase: gpmA (KI616_06920); 2,3-bisphosphoglycerate-dependent phosphoglycerate mutase: KI616_23050.
9) 2-Phospho-D-glycerate <=> Phosphoenolpyruvate. 2-Phospho-D-glycerate <=> Phosphoenolpyruvate + H2O (R00658, EC 4.2.1.11). Catalysed by enolase 1/2/3: eno (KI616_08960).
10) Phosphoenolpyruvate => Pyruvate. ATP + Pyruvate <=> ADP + Phosphoenolpyruvate (R00200, EC 2.7.1.40). Catalysed by pyruvate kinase: KI616_01140, pyk (KI616_11945), pyk (KI616_25520).

## Reaction sequence 2
1) Oxaloacetate => Phosphoenolpyruvate. GTP + Oxaloacetate <=> GDP + Phosphoenolpyruvate + CO2 (R00431, EC 4.1.1.32). Catalysed by phosphoenolpyruvate carboxykinase (GTP): KI616_00870. Alternatively: ITP + Oxaloacetate <=> IDP + Phosphoenolpyruvate + CO2 (R00726, EC 4.1.1.32). Catalysed by phosphoenolpyruvate carboxykinase (GTP): KI616_00870.
2) Phosphoenolpyruvate <=> 2-Phospho-D-glycerate. Reaction R00658 (eno), as in step 9 of reaction sequence 1.
3) 2-Phospho-D-glycerate <=> 3-Phospho-D-glycerate. Reaction R01518 (gpmA, KI616_23050), as in step 8 of reaction sequence 1.
4) 3-Phospho-D-glycerate <=> 3-Phospho-D-glyceroyl phosphate. Reaction R01512 (KI616_20215, KI616_25825), as in step 7 of reaction sequence 1.
5) 3-Phospho-D-glyceroyl phosphate <=> D-Glyceraldehyde 3-phosphate. Reaction R01061 (gap), as in step 6 of reaction sequence 1.
6) D-Glyceraldehyde 3-phosphate <=> Glycerone phosphate. Reaction R01015 (tpiA), as in step 5 of reaction sequence 1.
7) Glycerone phosphate + D-Glyceraldehyde 3-phosphate <=> D-Fructose 1,6-bisphosphate. Reaction R01068 (fba), as in step 4 of reaction sequence 1.
8) D-Fructose 1,6-bisphosphate => D-Fructose 6-phosphate. D-Fructose 1,6-bisphosphate + H2O <=> D-Fructose 6-phosphate + Orthophosphate (R00762, EC 3.1.3.11). Catalysed by fructose-1,6-bisphosphatase I / sedoheptulose-1,7-bisphosphatase: KI616_20240; fructose-1,6-bisphosphatase I: KI616_08190.

## Reaction sequence 3
1) Pyruvate + Thiamin diphosphate => 2-(alpha-Hydroxyethyl)thiamine diphosphate. Pyruvate + Thiamin diphosphate <=> 2-(alpha-Hydroxyethyl)thiamine diphosphate + CO2 (R00014, EC 1.2.4.1). Catalysed by pyruvate dehydrogenase E1 component subunit alpha: pdhA (KI616_14250); pyruvate dehydrogenase E1 component subunit beta: KI616_14245; pyruvate dehydrogenase E1 component: aceE (KI616_11400), mdeB (KI616_20710).
2) 2-(alpha-Hydroxyethyl)thiamine diphosphate + Enzyme N6-(lipoyl)lysine <=> [Dihydrolipoyllysine-residue acetyltransferase] S-acetyldihydrolipoyllysine + Thiamin diphosphate (R03270, EC 1.2.4.1). Catalysed by pyruvate dehydrogenase E1 component subunit alpha: pdhA; pyruvate dehydrogenase E1 component subunit beta: KI616_14245; pyruvate dehydrogenase E1 component: aceE, mdeB.
3) [Dihydrolipoyllysine-residue acetyltransferase] S-acetyldihydrolipoyllysine <=> Acetyl-CoA + Enzyme N6-(dihydrolipoyl)lysine. Acetyl-CoA + Enzyme N6-(dihydrolipoyl)lysine <=> CoA + [Dihydrolipoyllysine-residue acetyltransferase] S-acetyldihydrolipoyllysine (R02569, EC 2.3.1.12). Catalysed by pyruvate dehydrogenase E2 component (dihydrolipoyllysine-residue acetyltransferase): aceF (KI616_11405), KI616_14240.
* Alternative to steps 1-3: Pyruvate => Acetyl-CoA. Pyruvate + CoA + NAD+ <=> Acetyl-CoA + CO2 + NADH + H+ (R00209, EC 1.2.1.104). Catalysed by pyruvate dehydrogenase E1 component subunit alpha: pdhA; pyruvate dehydrogenase E1 component subunit beta: KI616_14245; pyruvate dehydrogenase E1 component: aceE, mdeB; dihydrolipoyl dehydrogenase: lpdA (KI616_11410), lpdA (KI616_11500); pyruvate dehydrogenase E2 component (dihydrolipoyllysine-residue acetyltransferase): aceF, KI616_14240.
4) Enzyme N6-(dihydrolipoyl)lysine <=> Enzyme N6-(lipoyl)lysine. Enzyme N6-(dihydrolipoyl)lysine + NAD+ <=> Enzyme N6-(lipoyl)lysine + NADH + H+ (R07618, EC 1.8.1.4). Catalysed by dihydrolipoyl dehydrogenase: lpdA.

## Further reactions
* alpha-D-Glucose <=> beta-D-Glucose (R01602, EC 5.1.3.3). Catalysed by aldose 1-epimerase: KI616_07015.
* beta-D-Glucose => beta-D-Glucose 6-phosphate. ATP + beta-D-Glucose <=> ADP + beta-D-Glucose 6-phosphate (R01600, EC 2.7.1.2). Catalysed by glucokinase: KI616_23000.
* alpha-D-Glucose 6-phosphate <=> beta-D-Glucose 6-phosphate (R02739, EC 5.1.3.15, 5.3.1.9). Catalysed by glucose-6-phosphate 1-epimerase: KI616_01130; glucose-6-phosphate isomerase: pgi.
* alpha-D-Glucose 6-phosphate <=> beta-D-Fructose 6-phosphate (R02740, EC 5.3.1.9). Catalysed by glucose-6-phosphate isomerase: pgi.
* D-Fructose 6-phosphate <=> D-Fructose 1,6-bisphosphate. Diphosphate + D-Fructose 6-phosphate <=> Orthophosphate + D-Fructose 1,6-bisphosphate (R00764, EC 2.7.1.90). Catalysed by ATP-dependent phosphofructokinase / diphosphate-dependent phosphofructokinase: KI616_22650.
* Pyruvate <=> Phosphoenolpyruvate. ATP + Pyruvate + H2O <=> AMP + Phosphoenolpyruvate + Orthophosphate (R00199, EC 2.7.9.2). Catalysed by pyruvate, water dikinase: ppsA (KI616_14710).
* Acetyl-CoA => Acetate. ATP + Acetate + CoA <=> ADP + Acetyl-CoA + Orthophosphate (R00229, EC 6.2.1.13). Catalysed by acetate---CoA ligase (ADP-forming): KI616_05320.
* Acetate => Acetyl-CoA. ATP + Acetate + CoA <=> AMP + Diphosphate + Acetyl-CoA (R00235, EC 6.2.1.1). Catalysed by acetyl-CoA synthetase: KI616_08210, acs (KI616_10900), acsA (KI616_14255).
* Acetaldehyde <=> Acetate. Acetaldehyde + NAD+ + H2O <=> Acetate + NADH + H+ (R00710, EC 1.2.1.3). Catalysed by aldehyde dehydrogenase (NAD+): KI616_13900.
* Acetaldehyde <=> Acetate. Acetaldehyde + NADP+ + H2O <=> Acetate + NADPH + H+ (R00711, EC 1.2.1.-). Catalysed by aldehyde dehydrogenase: KI616_09075.
* Ethanol <=> Acetaldehyde. Ethanol + NAD+ <=> Acetaldehyde + NADH + H+ (R00754, EC 1.1.1.1). Catalysed by S-(hydroxymethyl)glutathione dehydrogenase / alcohol dehydrogenase: KI616_21340; alcohol dehydrogenase, propanol-preferring: KI616_18670.
* D-Glucose 1-phosphate <=> alpha-D-Glucose 6-phosphate (R00959, EC 5.4.2.2). Catalysed by phosphoglucomutase: KI616_16875.
* Ethanol <=> Acetaldehyde. Ethanol + 2 Ferricytochrome c <=> 2 Ferrocytochrome c + Acetaldehyde + 2 H+ (R05198, EC 1.1.2.8). Catalysed by alcohol dehydrogenase (cytochrome c): KI616_09155.

This pathway is Glycolysis / Gluconeogenesis - Hydrogenophaga taeniospiralis.
KEGG pathway htn00010
Class: Metabolism > Carbohydrate metabolism

Glycolysis is the process of converting glucose into pyruvate and generating small amounts of ATP (energy) and NADH (reducing power). It is a central pathway that produces important precursor metabolites: six-carbon compounds of glucose-6P and fructose-6P and three-carbon compounds of glycerone-P, glyceraldehyde-3P, glycerate-3P, phosphoenolpyruvate, and pyruvate. Acetyl-CoA, another important precursor metabolite, is produced by oxidative decarboxylation of pyruvate. When the enzyme genes of this pathway are examined in completely sequenced genomes, the reaction steps of three-carbon compounds from glycerone-P to pyruvate form a conserved core module, which is found in almost all organisms and which sometimes contains operon structures in bacterial genomes. Gluconeogenesis is a synthesis pathway of glucose from noncarbohydrate precursors. It is essentially a reversal of glycolysis with minor variations of alternative paths.

## Modules complete in this genome
* Glycolysis, core module involving three-carbon compounds (M00002)
* Gluconeogenesis, oxaloacetate => fructose-6P (M00003)
* Glycolysis (Embden-Meyerhof pathway), glucose => pyruvate (M00001)
* Pyruvate oxidation, pyruvate => acetyl-CoA (M00307)
